Pathway: Basal transcription factors - Loa loa (eye worm)
KEGG pathway loa03022
Organism: Loa loa (eye worm) (Eukaryotes > Animals > other Ecdysozoa > Nematodes)
Genes are placed on KEGG's reference pathway by orthology. The organism may not use every step.
Class: Genetic Information Processing > Transcription

Genes:
- LOAG_11173: transcription factor IIA [K03122]
- LOAG_18400: hypothetical protein [K03123]
- LOAG_16340: hypothetical protein [K03124]
- LOAG_01904: TATA-box binding protein [K03120]
- LOAG_02128: hypothetical protein [K03120]
- LOAG_17786: bromodomain containing protein [K03125; EC 2.3.1.48, 2.7.11.1]
- LOAG_05933: TATA binding protein associated factor [K03128]
- LOAG_03972: hypothetical protein [K03132]
- LOAG_11931: bromodomain associated family protein [K14649]
- LOAG_17613: bromodomain associated family protein [K14650]
- LOAG_08077: tbp-associated transcription factor family protein 10 isoform b Taf [K03134]
- LOAG_10999: WD40 associated region in TFIID subunit family protein [K03130]
- LOAG_09273: hypothetical protein, variant [K03129]
- LOAG_09264: hypothetical protein [K03126]
- LOAG_17021: hypothetical protein [K03126]
- LOAG_03111: hypothetical protein [K03131]
- LOAG_08243: transcription initiation factor IID [K03133]
- LOAG_11565: hypothetical protein [K03135]
- LOAG_12032: transcription initiation factor IID [K03127]
- LOAG_17724: Zn-finger in Ran binding protein [K14651]
- LOAG_03021: TFIIE alpha subunit family protein [K03136]
- LOAG_09149: hypothetical protein [K03137]
- LOAG_07303: hypothetical protein [K03138]
- LOAG_02427: hypothetical protein [K03139; EC 5.6.2.-]
- LOAG_06008: BSD domain-containing protein [K03141]
- LOAG_06368: basic transcription factor 2 [K03143]
- LOAG_02354: transcription factor Tfb2 family protein [K03144]
- LOAG_00638: helicase [K10843; EC 5.6.2.4]
- LOAG_16970: Ercc2 protein [K10844; EC 5.6.2.3]
- LOAG_00967: hypothetical protein [K10845]
- LOAG_00613: CMGC/CDK/CDK7 protein kinase [K02202; EC 2.7.11.22, 2.7.11.23]
- LOAG_04607: CDK-activating kinase assembly factor MAT1 [K10842]
- LOAG_03272: cyclin domain-containing protein [K06634]

Related pathways:
- RNA polymerase; Nucleotide excision repair
